One subsystem of phaeogem Chordaria linearis, a genome-scale metabolic model of Chordaria linearis: 6 reactions and 19 genes.

1. chlorophyllide-a:NADP+ 7,8-oxidoreductase
   3,8-divinyl protochlorophyllide a + NADPH + H+ + hν -> NADP+ + chlorophyllide a2  (cytosol)
   Genes: (C_linearis_contig31_8374_1) or (C_linearis_contig9_16651_1)

2. Uroporphyrinogen-III carboxy-lyase
   uroporphyrinogen-III + 4 H+ -> coproporphyrinogen III + 4 CO2  (cytosol)
   Genes: (C_linearis_contig66_13906_1) or (C_linearis_contig112_1516_1) or (C_linearis_contig66_13909_1) or (C_linearis_contig66_13910_1)

3. Coproporphyrinogen:oxygen oxidoreductase(decarboxylating)
   coproporphyrinogen III + dioxygen + 2 H+ -> protoporphyrinogen IX + 2 CO2 + 2 H2O  (cytosol)
   Genes: (C_linearis_contig111_1497_1) or (C_linearis_contig21_5490_1) or (C_linearis_contig32_8565_1)

4. Protoporphyrinogen-IX:oxygen oxidoreductase
   protoporphyrinogen IX + 3 dioxygen -> protoporphyrin IX + 3 hydrogen peroxide  (cytosol)
   Genes: C_linearis_contig117_1730_1

5. Mg-protoporphyrin IX magnesium-lyase
   ATP + protoporphyrin IX + Mg2+ + H2O -> 3 H+ + Mg-protoporphyrin + phosphate + ADP  (cytosol)
   Genes: (C_linearis_contig96_17021_1) or (C_linearis_contig88_16351_1) or (C_linearis_contig152_3455_1) or (C_linearis_contig8_15611_1) or (C_linearis_contig152_3455_1 and C_linearis_contig142_2990_1) or (C_linearis_contig152_3455_1 and C_linearis_contig142_2991_1 and C_linearis_contig142_2990_1) or (C_linearis_contig142_2991_1) or (C_linearis_contig142_2990_1) or (C_linearis_contig31_8352_1)

6. S-adenosyl-L-methionine:magnesium-protoporphyrin-IX
   S-adenosyl-L-methionine + Mg-protoporphyrin -> S-adenosyl-L-homocysteine + magnesium-protoporphyrin IX 13-monomethyl ester  (cytosol)
   Genes: (C_linearis_contig13_2297_1 and C_linearis_contig13_2298_1) or (C_linearis_contig13_2298_1)

Genes: C_linearis_contig117_1730_1, C_linearis_contig31_8374_1, C_linearis_contig9_16651_1, C_linearis_contig13_2297_1, C_linearis_contig13_2298_1, C_linearis_contig111_1497_1, C_linearis_contig21_5490_1, C_linearis_contig32_8565_1, C_linearis_contig96_17021_1, C_linearis_contig88_16351_1, C_linearis_contig152_3455_1, C_linearis_contig8_15611_1, C_linearis_contig142_2990_1, C_linearis_contig142_2991_1, C_linearis_contig31_8352_1, C_linearis_contig66_13906_1, C_linearis_contig112_1516_1, C_linearis_contig66_13909_1, C_linearis_contig66_13910_1

Subsystem: 3,8-divinyl-chlorophyllide a biosynthesis I (aerobic, light-dependent)